Pentose phosphate pathway in Vasconcelosia minhoensis LEGE 07310

Class: Carbohydrate degradation. Proteins placed by automatic annotation (unreviewed entries).

Sub-pathway: D-ribose 5-phosphate from D-ribulose 5-phosphate (non-oxidative stage)
Step 1 of 1: ribose-5-phosphate isomerase (EC 5.3.1.6). Genes: rpiA (IQ241_24760, A0A8J7AM14)
  aldehydo-D-ribose 5-phosphate = D-ribulose 5-phosphate [RHEA:14657]

Sub-pathway: D-glyceraldehyde 3-phosphate and beta-D-fructose 6-phosphate from D-ribose 5-phosphate and D-xylulose 5-phosphate (non-oxidative stage)
Step 2 of 3: transaldolase (EC 2.2.1.2). Genes: tal (IQ241_10315, A0A8J7AMI4), tal (IQ241_07705, A0A8J7DMR6)
  D-sedoheptulose 7-phosphate + D-glyceraldehyde 3-phosphate = D-erythrose 4-phosphate + beta-D-fructose 6-phosphate [RHEA:17053]

Sub-pathway: D-ribulose 5-phosphate from D-glucose 6-phosphate (oxidative stage)
Step 1 of 3: glucose-6-phosphate dehydrogenase (NADP(+)) (EC 1.1.1.49); glucose-6-phosphate dehydrogenase [NAD(P)(+)] (EC 1.1.1.363). Genes: zwf (IQ241_10310, A0A8J7ADU4)
  D-glucose 6-phosphate + NADP(+) = 6-phospho-D-glucono-1,5-lactone + NADPH + H(+) [RHEA:15841]
Step 2 of 3: 6-phosphogluconolactonase (EC 3.1.1.31). Genes: pgl (IQ241_08275, A0A8J7A727)
  6-phospho-D-glucono-1,5-lactone + H2O = 6-phospho-D-gluconate + H(+) [RHEA:12556]
Step 3 of 3: phosphogluconate dehydrogenase (NADP(+)-dependent, decarboxylating) (EC 1.1.1.44). Genes: gndA (IQ241_22345, A0A8J7ASM1)
  6-phospho-D-gluconate + NADP(+) = D-ribulose 5-phosphate + CO2 + NADPH [RHEA:10116]
